One subsystem of Path2Models BMID000000140253, a genome-scale metabolic model of Rahnella sp. (strain Y9602): 9 reactions and 20 genes.
The model assigns no subsystems; reactions are grouped by the KEGG pathway of their KEGG reaction, so a group may be only a fragment of its pathway. Arrows are two-way because the pipeline did not curate directions.

reaction | equation | compartment | EC | gene rule | PMID
R07764 | H2O + (2E)-Octadecenoyl-[acp] ⇌ 3-Hydroxyoctadecanoyl-[acp] | intracellular | 4.2.1.134 | Rahaq_0874 | -
R07763 | H(+) + 3-Oxostearoyl-[acp] + NADPH ⇌ 3-Hydroxyoctadecanoyl-[acp] + NADP(+) | intracellular | 1.1.1.100 | Rahaq_0910 or Rahaq_1672 or Rahaq_2075 or Rahaq_2325 or Rahaq_2955 or Rahaq_4055 or Rahaq_4615 | -
R07759 | H(+) + 3-oxooctadecanoyl-CoA(4-) + NADPH ⇌ 3-hydroxyoctadecanoyl-CoA(4-) + NADP(+) | intracellular | 1.1.1.-, 1.1.1.211, 1.1.1.330 | Rahaq_0910 or Rahaq_1672 or Rahaq_2075 or Rahaq_2325 or Rahaq_2955 or Rahaq_4055 or Rahaq_4615 | -
R07762 | CO(2) + 3-Oxostearoyl-[acp] + holo-[acyl-carrier protein] ⇌ carboxyacetyl-[acyl-carrier protein] + palmitoyl-[acyl-carrier protein] | intracellular | 2.3.1.179, 2.3.1.199, 2.3.1.41 | Rahaq_0911 or Rahaq_2953 or Rahaq_4365 or Rahaq_0908 or Rahaq_1217 | -
R07951 | H2O + (2E,6Z,9Z,12Z,15Z,18Z)-Tetracosahexa-2,6,9,12,15,18-enoyl-CoA ⇌ (6Z,9Z,12Z,15Z,18Z)-3-Hydroxytetracosapenta-6,9,12,15,18-enoyl-CoA | intracellular | 4.2.1.- | Rahaq_1207 or Rahaq_4149 | -
Palmitoyl-CoA hydrolase | H2O + palmitoyl-CoA ⇌ H(+) + palmitate + CoA | intracellular | 3.1.2.2, 3.1.2.22 | Rahaq_2629 or Rahaq_3334 or Rahaq_3294 or Rahaq_2004 or Rahaq_3744 | -
Stearoyl-CoA hydrolase | H2O + stearoyl-CoA(4-) ⇌ H(+) + CoA + stearate | intracellular | 3.1.2.2, 3.1.2.20 | Rahaq_3334 or Rahaq_3294 | -
Oleoyl-CoA hydrolase | H2O + oleoyl-CoA(4-) ⇌ H(+) + CoA + oleate | intracellular | 3.1.2.-, 3.1.2.2, 3.1.2.20 | Rahaq_3334 or Rahaq_3294 | -
R07935 | H2O + (2E,6Z,9Z,12Z,15Z,18Z,21Z)-Tetracosahepta-2,6,9,12,15,18,21-enoyl- CoA ⇌ (6Z,9Z,12Z,15Z,18Z,21Z)-3-Hydroxytetracosahexa-6,9,12,15,18,21- enoyl-CoA | intracellular | 4.2.1.-, 4.2.1.74 | Rahaq_1207 or Rahaq_4149 | -

Genes: Rahaq_0874, Rahaq_0911, Rahaq_2953, Rahaq_4365, Rahaq_0908, Rahaq_1217, Rahaq_0910, Rahaq_1672, Rahaq_2075, Rahaq_2325, Rahaq_2955, Rahaq_4055, Rahaq_4615, Rahaq_1207, Rahaq_4149, Rahaq_2629, Rahaq_3334, Rahaq_3294, Rahaq_2004, Rahaq_3744

Subsystem: Biosynthesis of unsaturated fatty acids